Pathway: Integrin signaling - Talpa occidentalis (Iberian mole)
KEGG pathway tod04518
Organism: Talpa occidentalis (Iberian mole) (Eukaryotes > Animals > Mammals > Eulipotyphla)
The steps and any description are KEGG's general ones. This genome's genes are matched to them by orthology.

Interactions and regulation (reference wiring, genes placed by orthology):
Key: -> activation, -| inhibition, => induced expression, =| repressed expression, --- binding, -+- dissociation, ..> indirect effect, -/- lost interaction, ... state change.
LAMC3 group (LAMC3, LAMB4, LAMA1, LAMA2, LAMA5, LAMA3, LAMA4, LAMB1, LAMB2, LAMB3, LAMC1, LAMC2) -> the complex of ITGB1 + ITGA3
VCAM1 -> the complex of ITGA9 + ITGB1
FN1 -> the complex of ITGB1 + ITGA5
FN1 -> the complex of ITGAV + ITGB1
COL1A1 group (COL1A1, COL1A2, COL2A1, COL4A5, COL4A6, COL4A3, COL4A4, COL4A2, COL4A1, COL6A3, COL6A6, COL6A5, COL6A2, COL6A1, COL9A2, COL9A3, COL9A1, 119237553 [COL6A]) -> the complex of ITGB1 + ITGA1
LAMC3 group -> the complex of ITGB1 + ITGA1
COL1A1 group -> the complex of ITGA2 + ITGB1
LAMC3 group -> the complex of ITGA2 + ITGB1
CHAD -> the complex of ITGA2 + ITGB1
RELN -> the complex of ITGB1 + ITGA3
THBS3 group (THBS3, COMP, THBS2, THBS4, THBS1) -> the complex of ITGB1 + ITGA3
LAMC3 group -> the complex of ITGB1 + ITGA6
SPP1 -> the complex of ITGA9 + ITGB1
TNC group (TNC, TNR, TNN, TNXB) -> the complex of ITGA9 + ITGB1
VCAM1 -> the complex of ITGB1 + ITGA4
MADCAM1 -> the complex of ITGB1 + ITGA4
CDH1 -> the complex of ITGAE + ITGB7
ICAM1/ICAM2 -> the complex of ITGAL/119233334 [ITGAL] + ITGB2
C3 -> the complex of 119241701 [ITGAM] + ITGB2
ICAM1 -> the complex of 119241701 [ITGAM] + ITGB2
FGA/FGB/FGG -> the complex of 119241701 [ITGAM] + ITGB2
FN1 -> the complex of ITGA8 + ITGB1
VTN -> the complex of ITGA8 + ITGB1
TNC group -> the complex of ITGA8 + ITGB1
FBN1 -> the complex of ITGB1 + ITGA5
DSPP -> the complex of ITGB1 + ITGA5
SPP1 -> the complex of ITGB1 + ITGA5
THBS3 group -> the complex of ITGB1 + ITGA5
SPP1 -> the complex of ITGAV + ITGB1
VTN -> the complex of ITGAV + ITGB1
VTN -> the complex of ITGAV + ITGB3
FN1 -> the complex of ITGAV + ITGB3
VWF -> the complex of ITGAV + ITGB3
SPP1 -> the complex of ITGAV + ITGB3
COL1A1 group -> the complex of ITGA10 + ITGB1
COL1A1 group -> the complex of ITGA11 + ITGB1
LAMC3 group -> the complex of ITGB1 + ITGA7
LAMC3 group -> the complex of ITGA6 + ITGB4
FN1 -> the complex of ITGA4 + ITGB7
FN1 -> the complex of ITGB1 + ITGA4
SPP1 -> the complex of ITGB1 + ITGA4
THBS3 group -> the complex of ITGB1 + ITGA4
MADCAM1 -> the complex of ITGA4 + ITGB7
VCAM1 -> the complex of ITGA4 + ITGB7
C3 -> the complex of 119240169 [ITGAX] + ITGB2
ICAM1 -> the complex of 119240169 [ITGAX] + ITGB2
FGA/FGB/FGG -> the complex of 119240169 [ITGAX] + ITGB2
VCAM1 -> the complex of 119242344 [ITGAD] + ITGB2
FGA/FGB/FGG -> the complex of 119242344 [ITGAD] + ITGB2
the complex of NPNT + FREM1/FREM2 + FRAS1 -> the complex of ITGA8 + ITGB1
FN1 -> the complex of ITGA2B + ITGB3
VWF -> the complex of ITGA2B + ITGB3
THBS3 group -> the complex of ITGA2B + ITGB3
FGA/FGB/FGG -> the complex of ITGA2B + ITGB3
THBS3 group -> the complex of ITGAV + ITGB3
VTN -> the complex of ITGAV + ITGB5
IBSP -> the complex of ITGAV + ITGB5
SPP1 -> the complex of ITGAV + ITGB5
DMP1 -> the complex of ITGAV + ITGB3
FGA/FGB/FGG -> the complex of ITGAV + ITGB3
TGFB1/119248636 [TGFB1] -> the complex of ITGAV + ITGB5
SPP1 -> the complex of ITGA4 + ITGB7
FN1 -> the complex of 119242344 [ITGAD] + ITGB2
VTN -> the complex of ITGA2B + ITGB3
FN1 -> the complex of ITGB6 + ITGAV
TNC group -> the complex of ITGB6 + ITGAV
FN1 -> the complex of ITGB8 + ITGAV
DSPP -> the complex of ITGB6 + ITGAV
TGFB1/119248636 [TGFB1] -> the complex of ITGB6 + ITGAV
TGFB1/119248636 [TGFB1] -> the complex of ITGB8 + ITGAV
CHAD group (LAMC3, CHAD, COL1A1, COL1A2, COL2A1, COL4A5, COL4A6, COL4A3, COL4A4, COL4A2, COL4A1, COL6A3, COL6A6, COL6A5, COL6A2, COL6A1, COL9A2, COL9A3, COL9A1, THBS3, COMP, THBS2, THBS4, FREM1, FREM2, DMP1, DSPP, FBN1, FGA, FGB, FGG, LAMB4, FN1, NPNT, LAMA1, LAMA2, TNC, TNR, TNN, TNXB, IBSP, ICAM1, ICAM2, LAMA5, LAMA3, LAMA4, LAMB1, LAMB2, LAMB3, LAMC1, LAMC2, RELN, SPP1, TGFB1, THBS1, C3, VCAM1, VTN, VWF, FRAS1, MADCAM1, CDH1, 119237553 [COL6A], 119248636 [TGFB1]) -> the complex of ITGB1 group (ITGB1, ITGB2, ITGB3, ITGB4, ITGB5, ITGB6, ITGB7, ITGB8) + ITGA11 group (ITGA11, ITGA6, ITGA1, ITGA2, ITGA2B, ITGA3, ITGA4, ITGA5, ITGA7, ITGA9, ITGAE, ITGAL, ITGAV, ITGA10, ITGA8, 119242344 [ITGAD], 119233334 [ITGAL], 119241701 [ITGAM], 119240169 [ITGAX])
the complex of ITGB1 group + ITGA11 group -> FLNA/FLNB; TLN1/TLN2; VCL; PXN; ACTN1/ACTN4; FERMT2/FERMT1/FERMT3; the complex of PARVB/PARVG/PARVA + LIMS2/LIMS1 + ILK; PTK2; SRC
PXN -> ACTG1/ACTB
VCL -> ACTG1/ACTB
TLN1/TLN2 -> ACTG1/ACTB
FLNA/FLNB -> ACTG1/ACTB
the complex of PARVB/PARVG/PARVA + LIMS2/LIMS1 + ILK -> ACTG1/ACTB; ARHGEF6
ARHGEF6 -> RAC1/RAC2/RAC3; CDC42
CDC42 -> ACTG1/ACTB (indirect effect)
RAC1/RAC2/RAC3 -> ACTG1/ACTB (indirect effect)
ACTN1/ACTN4 -> ACTG1/ACTB
SRC -> PIK3R3 group (PIK3R3, PIK3R2, PIK3R1, PIK3CD, PIK3CA, PIK3CB)
PIK3R3 group -> AKT1/AKT3/AKT2 (indirect effect)
AKT1/AKT3/AKT2 -> MTOR (phosphorylation)
PTK2 -> PIK3R3 group
ILK -| GSK3B (phosphorylation)
ILK -> AKT1/AKT3/AKT2 (phosphorylation)
GSK3B -| CTNNB1 (phosphorylation)
CTNNB1 -> CCND1 group (CCND1, CCND2, CCND3, 119246910 [CCND1]) (indirect effect)
EGF group (EGF, VEGFD, VEGFC, HGF, IGF1, PDGFA, PDGFB, PGF, PDGFC, PDGFD, VEGFA, VEGFB) -> EGFR group (EGFR, ERBB2, FLT1, FLT4, IGF1R, KDR, MET, PDGFRA, PDGFRB)
EGFR group --- NCK2
NCK2 --- LIMS2/LIMS1

Genes:
PIK3CD (119236721): phosphatidylinositol 4,5-bisphosphate 3-kinase catalytic subunit delta isoform [K00922; EC 2.7.1.153]
PIK3CA (119257304): phosphatidylinositol 4,5-bisphosphate 3-kinase catalytic subunit alpha isoform [K00922; EC 2.7.1.153]
PIK3CB (119257726): phosphatidylinositol 4,5-bisphosphate 3-kinase catalytic subunit beta isoform isoform X1 [K00922; EC 2.7.1.153]
CTNNB1 (119258501): catenin beta-1 [K02105]
PIK3R3 (119237093): phosphatidylinositol 3-kinase regulatory subunit gamma isoform X1 [K02649]
PIK3R2 (119241117): phosphatidylinositol 3-kinase regulatory subunit beta [K02649]
PIK3R1 (119260810): phosphatidylinositol 3-kinase regulatory subunit alpha isoform X1 [K02649]
GSK3B (119257489): glycogen synthase kinase-3 beta isoform X1 [K03083; EC 2.7.11.26]
VWF (119247802): von Willebrand factor isoform X1 [K03900]
FGA (119233697): fibrinogen alpha chain [K03903]
FGB (119234758): fibrinogen beta chain [K03904]
FGG (119233832): fibrinogen gamma chain [K03905]
C3 (119240637): complement component 3 [K03990]
EGF (119243624): pro-epidermal growth factor isoform X1 [K04357]
PDGFA (119241452): platelet-derived growth factor subunit A isoform X1 [K04359]
EGFR (119231744): epidermal growth factor receptor isoform X1 [K04361; EC 2.7.10.1]
PDGFRA (119261223): platelet-derived growth factor receptor alpha [K04363; EC 2.7.10.1]
RAC1 (119241672): ras-related C3 botulinum toxin substrate 1 [K04392]
CDC42 (119237218): cell division control protein 42 homolog isoform X1 [K04393]
FLNA (119245792): filamin-A isoform X1 [K04437]
AKT1 (119239481): RAC-alpha serine/threonine-protein kinase [K04456; EC 2.7.11.1]
AKT3 (119244519): RAC-gamma serine/threonine-protein kinase isoform X3 [K04456; EC 2.7.11.1]
AKT2 (119249321): RAC-beta serine/threonine-protein kinase [K04456; EC 2.7.11.1]
119246910: G1/S-specific cyclin-D1 [K04503]
CCND1 (119249876): G1/S-specific cyclin-D1 [K04503]
THBS3 (119237187): thrombospondin-3 isoform X1 [K04659]
COMP (119242237): cartilage oligomeric matrix protein [K04659]
THBS2 (119253047): thrombospondin-2 [K04659]
THBS4 (119260835): thrombospondin-4 isoform X1 [K04659]
ERBB2 (119230565): LOW QUALITY PROTEIN: receptor tyrosine-protein kinase erbB-2 [K05083; EC 2.7.10.1]
IGF1R (119245137): insulin-like growth factor 1 receptor isoform X1 [K05087; EC 2.7.10.1]
PDGFRB (119243270): platelet-derived growth factor receptor beta isoform X1 [K05089; EC 2.7.10.1]
FLT1 (119258799): vascular endothelial growth factor receptor 1 [K05096; EC 2.7.10.1]
FLT4 (119235094): vascular endothelial growth factor receptor 3 [K05097; EC 2.7.10.1]
KDR (119261390): vascular endothelial growth factor receptor 2 [K05098; EC 2.7.10.1]
MET (119245963): hepatocyte growth factor receptor [K05099; EC 2.7.10.1]
VEGFA (119252508): vascular endothelial growth factor A isoform X1 [K05448]
VEGFD (119246321): vascular endothelial growth factor D [K05449]
VEGFC (119257997): vascular endothelial growth factor C [K05449]
PDGFC (119234253): platelet-derived growth factor C [K05450]
PDGFD (119242140): platelet-derived growth factor D isoform X1 [K05450]
IGF1 (119247369): insulin-like growth factor I isoform X1 [K05459]
HGF (119244822): hepatocyte growth factor isoform X1 [K05460]
LAMC1 (119241165): laminin subunit gamma-1 isoform X1 [K05635]
LAMB1 (119245555): laminin subunit beta-1 [K05636]
LAMA1 (119243181): laminin subunit alpha-1 isoform X1 [K05637]
LAMA2 (119251530): laminin subunit alpha-2 [K05637]
CDH1 (119248990): cadherin 1, type 1, E-cadherin [K05689]
ACTG1 (119230923): actin, cytoplasmic 2 [K05692]
ACTB (119241647): actin, cytoplasmic 1 [K05692]
ACTN1 (119239221): alpha-actinin-1 isoform X1 [K05699]
ACTN4 (119248629): alpha-actinin-4 isoform X1 [K05699]
VCL (119234233): vinculin isoform X1 [K05700]
SRC (119233001): proto-oncogene tyrosine-protein kinase Src [K05704; EC 2.7.10.2]
FN1 (119256180): fibronectin isoform X1 [K05717]
119233334: LOW QUALITY PROTEIN: integrin alpha-L-like [K05718]
ITGAL (119241739): integrin alpha-L [K05718]
ITGB1 (119244619): integrin beta-1 [K05719]
PTK2 (119235583): focal adhesion kinase 1 isoform X1 [K05725; EC 2.7.10.2]
ARHGEF6 (119246443): rho guanine nucleotide exchange factor 6 [K05729]
PXN (119244917): paxillin [K05760]
COL1A1 (119230660): collagen alpha-1(I) chain [K06236]
COL1A2 (119242305): collagen alpha-2(I) chain [K06236]
COL4A5 (119245557): collagen alpha-5(IV) chain [K06237]
COL4A6 (119245974): LOW QUALITY PROTEIN: collagen alpha-6(IV) chain [K06237]
COL4A3 (119255204): collagen alpha-3(IV) chain [K06237]
COL4A4 (119256269): collagen alpha-4(IV) chain [K06237]
COL4A2 (119259652): collagen alpha-2(IV) chain [K06237]
COL4A1 (119259724): collagen alpha-1(IV) chain [K06237]
119237553: collagen alpha-4(VI) chain-like [K06238]
COL6A3 (119256334): collagen alpha-3(VI) chain isoform X1 [K06238]
COL6A6 (119256709): collagen alpha-6(VI) chain isoform X1 [K06238]
COL6A5 (119256742): collagen alpha-5(VI) chain isoform X1 [K06238]
COL6A2 (119257143): LOW QUALITY PROTEIN: collagen alpha-2(VI) chain [K06238]
COL6A1 (119257144): collagen alpha-1(VI) chain [K06238]
LAMA5 (119237708): LOW QUALITY PROTEIN: laminin subunit alpha-5 [K06240]
LAMA3 (119243134): LOW QUALITY PROTEIN: laminin subunit alpha-3 [K06240]
LAMA4 (119252798): laminin subunit alpha-4 isoform X1 [K06241]
LAMB2 (119259980): laminin subunit beta-2 isoform X1 [K06243]
LAMB3 (119233987): laminin subunit beta-3 [K06244]
LAMB4 (119251271): laminin subunit beta-4 [K06245]
LAMC2 (119241167): laminin subunit gamma-2 [K06246]
LAMC3 (119230378): LOW QUALITY PROTEIN: laminin subunit gamma-3 [K06247]
CHAD (119230969): chondroadherin [K06248]
RELN (119245048): reelin [K06249; EC 3.4.21.-]
SPP1 (119261066): osteopontin [K06250]
VTN (119231814): vitronectin [K06251]
TNC (119230765): tenascin isoform X1 [K06252]
TNR (119241260): tenascin-R [K06252]
TNN (119241263): tenascin-N [K06252]
TNXB (119252238): LOW QUALITY PROTEIN: tenascin-X [K06252]
IBSP (119261154): bone sialoprotein 2 [K06253]
TLN1 (119232842): talin [K06271]
TLN2 (119238696): talin [K06271]
ILK (119255543): integrin-linked protein kinase [K06272; EC 2.7.11.1]
PARVB (119247166): beta-parvin isoform X3 [K06275]
PARVG (119248229): gamma-parvin [K06275]
PARVA (119255480): alpha-parvin [K06275]
119241701: integrin alpha M [K06461]
119240169: integrin alpha X [K06462]
ITGB2 (119257148): LOW QUALITY PROTEIN: integrin beta-2 [K06464]
ITGA2B (119231095): integrin alpha-IIb [K06476]
ITGA1 (119261356): integrin alpha-1 isoform X1 [K06480]
ITGA2 (119261366): integrin alpha-2 isoform X1 [K06481]
ITGA3 (119232129): integrin alpha-3 [K06482]
ITGA4 (119255992): integrin alpha-4 isoform X1 [K06483]
ITGA5 (119248012): integrin alpha-5 [K06484]
ITGA6 (119255931): integrin alpha-6 isoform X1 [K06485]
ITGAV (119256010): integrin alpha-V isoform X1 [K06487]
ICAM1 (119240938): intercellular adhesion molecule 1 [K06490]
ITGB3 (119230608): integrin beta-3 [K06493]
ICAM2 (119231016): intercellular adhesion molecule 2 isoform X1 [K06523]
ITGAE (119231482): integrin alpha E [K06524]
ITGB4 (119231693): integrin beta-4 isoform X1 [K06525]
VCAM1 (119236091): vascular cell adhesion molecule 1 [K06527]
ITGA7 (119248024): integrin alpha-7 isoform X1 [K06583]
ITGA8 (119244715): integrin alpha-8 [K06584]
ITGA9 (119257958): LOW QUALITY PROTEIN: integrin alpha-9 [K06585]
ITGA10 (119236364): integrin alpha-10 [K06586]
ITGA11 (119238788): integrin alpha-11 [K06587]
ITGB5 (119257448): integrin beta-5 [K06588]
ITGB6 (119254765): integrin beta-6 [K06589]
ITGB7 (119247980): integrin beta-7 [K06590]
ITGB8 (119243189): integrin beta-8 isoform X1 [K06591]
119242344: integrin alpha D [K06594]
MADCAM1 (119240356): mucosal vascular addressin cell adhesion molecule 1 [K06779]
NPNT (119243658): nephronectin [K06824]
FBN1 (119238595): fibrillin 1 [K06825]
MTOR (119235686): serine/threonine-protein kinase mTOR [K07203; EC 2.7.11.1]
RAC2 (119248240): ras-related C3 botulinum toxin substrate 2 [K07860]
RAC3 (119230847): ras-related C3 botulinum toxin substrate 3 [K07861]
COL9A2 (119236736): collagen alpha-2(IX) chain [K08131]
COL9A3 (119237139): collagen alpha-3(IX) chain [K08131]
COL9A1 (119252606): collagen alpha-1(IX) chain [K08131]
CCND2 (119247816): G1/S-specific cyclin-D2 [K10151]
CCND3 (119252455): G1/S-specific cyclin-D3 isoform X1 [K10152]
119248636: transforming growth factor beta-1 [K13375]
TGFB1 (119249350): transforming growth factor beta-1 proprotein isoform X1 [K13375]
THBS1 (119238471): thrombospondin-1 [K16857]
VEGFB (119250028): vascular endothelial growth factor B isoform X2 [K16858]
PGF (119239359): placenta growth factor isoform X1 [K16859]
FERMT1 (119253769): kindlin 1 [K17082]
FERMT2 (119239098): kindlin 2 [K17083]
FERMT3 (119250029): kindlin 3 [K17084]
PDGFB (119247250): platelet-derived growth factor subunit B isoform X1 [K17386]
COL2A1 (119247593): collagen alpha-1(II) chain [K19719]
NCK2 (119259291): cytoplasmic protein NCK2 [K19862]
DMP1 (119261119): dentin matrix acidic phosphoprotein 1 [K23328]
LIMS2 (119255711): LIM and senescent cell antigen-like-containing domain protein 1/2 [K23354]
LIMS1 (119258950): LIM and senescent cell antigen-like-containing domain protein 1/2 [K23354]
FRAS1 (119261417): extracelluar matrix protein FRAS1 [K23379]
FREM1 (119230573): FRAS1-related extracelluar matrix protein 1/2 [K23380]
FREM2 (119258532): FRAS1-related extracelluar matrix protein 1/2 [K23380]
DSPP (119261388): dentin sialophosphoprotein [K23573]
FLNB (119230427): filamin-B isoform X1 [K27392]
